Organism: Zea mays
Source: MapMan bin assignment (MapMan store resource 537)

Genes assigned to this bin (2):
- LOC732824 (calcium/calmodulin dependent protein kinase-like)
- LOC103632315 (calcium and calcium/calmodulin-dependent serine/threonine-protein kinase)

MapMan bin: Multi-process regulation > calcium-dependent signalling > calcium sensor and kinase (CCaMK)
Identifier: 27.8.5
Parent bin: Multi-process regulation > calcium-dependent signalling
